A KEGG organism pathway
Organism: Alteromonas sp. Mac2 (Prokaryotes > Bacteria > other Gammaproteobacteria > Alteromonas)
Projected from a reference pathway through KEGG orthologs, so not all of it need apply to this organism.

## Reaction sequence 1
1) Acetyl-CoA + Oxaloacetate <=> Citrate. Citrate + CoA <=> Acetyl-CoA + H2O + Oxaloacetate (R00351, EC 2.3.3.1). Catalysed by citrate synthase: gltA (AV940_10420).
2) Citrate <=> cis-Aconitate. Citrate <=> cis-Aconitate + H2O (R01325, EC 4.2.1.3). Catalysed by aconitate hydratase: acnA (AV940_01775); aconitate hydratase 2 / 2-methylisocitrate dehydratase: AV940_03770, AV940_03780.
3) cis-Aconitate <=> Isocitrate. Isocitrate <=> cis-Aconitate + H2O (R01900, EC 4.2.1.3). Catalysed by aconitate hydratase: acnA; aconitate hydratase 2 / 2-methylisocitrate dehydratase: AV940_03770, AV940_03780.
4) Isocitrate => Glyoxylate. Isocitrate <=> Succinate + Glyoxylate (R00479, EC 4.1.3.1). Catalysed by isocitrate/methylisocitrate lyase: AV940_13445.
5) Acetyl-CoA + Glyoxylate <=> (S)-Malate. (S)-Malate + CoA <=> Acetyl-CoA + H2O + Glyoxylate (R00472, EC 2.3.3.9). Catalysed by malate synthase: AV940_13455.
6) (S)-Malate <=> Oxaloacetate. (S)-Malate + NAD+ <=> Oxaloacetate + NADH + H+ (R00342, EC 1.1.1.37). Catalysed by malate dehydrogenase: AV940_16930.

## Reaction sequence 2 (genes listed for only part of it)
1) D-Ribulose 1,5-bisphosphate => 2-Phosphoglycolate + 3-Phospho-D-glycerate. Reaction R03140. No gene is listed for this step.
2) 2-Phosphoglycolate => Glycolate. 2-Phosphoglycolate + H2O <=> Glycolate + Orthophosphate (R01334, EC 3.1.3.18). Catalysed by phosphoglycolate phosphatase: AV940_06890.
3) Glycolate + Oxygen <=> Glyoxylate + Hydrogen peroxide. Reaction R00475. No gene is listed for this step.
4) Hydrogen peroxide => Oxygen. 2 Hydrogen peroxide <=> Oxygen + 2 H2O (R00009, EC 1.11.1.6). Catalysed by catalase: AV940_11845, AV940_17090.
5) From the product of step 3: Glyoxylate + L-Glutamate => 2-Oxoglutarate + Glycine. Glycine + 2-Oxoglutarate <=> Glyoxylate + L-Glutamate (R00372, EC 2.6.1.44). Catalysed by alanine-glyoxylate transaminase / serine-glyoxylate transaminase / serine-pyruvate transaminase: AV940_05140.
Alternative to step 5: Glyoxylate => Glycine. L-Alanine + Glyoxylate <=> Pyruvate + Glycine (R00369, EC 2.6.1.44). Catalysed by alanine-glyoxylate transaminase / serine-glyoxylate transaminase / serine-pyruvate transaminase: AV940_05140.
6) Glycine => L-Serine. 5,10-Methylenetetrahydrofolate + Glycine + H2O <=> Tetrahydrofolate + L-Serine (R00945, EC 2.1.2.1). Catalysed by glycine hydroxymethyltransferase: glyA (AV940_00520), glyA (AV940_12865).
7) L-Serine + Glyoxylate <=> Hydroxypyruvate + Glycine (R00588, EC 2.6.1.45). Catalysed by alanine-glyoxylate transaminase / serine-glyoxylate transaminase / serine-pyruvate transaminase: AV940_05140.
8) Hydroxypyruvate => D-Glycerate. D-Glycerate + NAD+ <=> Hydroxypyruvate + NADH + H+ (R01388, EC 1.1.1.29). Catalysed by glycerate dehydrogenase: AV940_19370.
9) D-Glycerate => 3-Phospho-D-glycerate. ATP + D-Glycerate <=> ADP + 3-Phospho-D-glycerate (R01514, EC 2.7.1.31). Catalysed by D-glycerate 3-kinase: AV940_05930.
10) From the product of step 7: Glycine => Ammonia. Glycine + Tetrahydrofolate + NAD+ <=> 5,10-Methylenetetrahydrofolate + Ammonia + CO2 + NADH + H+ (R01221, EC 1.4.1.27). Catalysed by glycine cleavage system P protein (glycine dehydrogenase): AV940_14750; dihydrolipoyl dehydrogenase: AV940_14935; glycine cleavage system T protein (aminomethyltransferase): gcvT (AV940_14760); glycine cleavage system H protein: AV940_14755.

## Further reactions
Acetyl-CoA => Acetoacetyl-CoA. 2 Acetyl-CoA <=> CoA + Acetoacetyl-CoA (R00238, EC 2.3.1.9). Catalysed by acetyl-CoA C-acetyltransferase: AV940_02795, AV940_07110.
(2S)-Ethylmalonyl-CoA <=> (2R)-Ethylmalonyl-CoA (R09979, EC 5.1.99.1). Catalysed by methylmalonyl-CoA/ethylmalonyl-CoA epimerase: AV940_14375.
(S)-Methylmalonyl-CoA => (R)-Methylmalonyl-CoA. (R)-Methylmalonyl-CoA <=> (S)-Methylmalonyl-CoA (R02765, EC 5.1.99.1). Catalysed by methylmalonyl-CoA/ethylmalonyl-CoA epimerase: AV940_14375.
Glycolaldehyde <=> Glycolate. Glycolaldehyde + NAD+ + H2O <=> Glycolate + NADH + H+ (R01333, EC 1.2.1.21). Catalysed by lactaldehyde dehydrogenase / glycolaldehyde dehydrogenase: AV940_00580, AV940_03100.
Glycolate <=> Glyoxylate. Glycolate + NAD+ <=> Glyoxylate + NADH + H+ (R00717, EC 1.1.1.29). Catalysed by glycerate dehydrogenase: AV940_19370.
L-Glutamate => L-Glutamine. ATP + L-Glutamate + Ammonia <=> ADP + Orthophosphate + L-Glutamine (R00253, EC 6.3.1.2). Catalysed by glutamine synthetase: glnA (AV940_15795).
Hydroxypyruvate <=> 2-Hydroxy-3-oxopropanoate (R01394, EC 5.3.1.22). Catalysed by hydroxypyruvate isomerase: AV940_01720.
D-Glycerate => 2-Phospho-D-glycerate. D-Glycerate + ATP <=> 2-Phospho-D-glycerate + ADP (R08572, EC 2.7.1.165). Catalysed by glycerate 2-kinase: AV940_15535.
Acetate => Acetyl-CoA. ATP + Acetate + CoA <=> AMP + Diphosphate + Acetyl-CoA (R00235, EC 6.2.1.1). Catalysed by acetyl-CoA synthetase: AV940_17055.
4-Hydroxy-2-oxoglutarate <=> Pyruvate + Glyoxylate (R00470, EC 4.1.3.42). Catalysed by 2-dehydro-3-deoxyphosphogluconate aldolase / (4S)-4-hydroxy-2-oxoglutarate aldolase: AV940_16395, AV940_11450.
N-Formylderivatives => Formate. 10-Formyltetrahydrofolate + H2O <=> Formate + Tetrahydrofolate (R00944, EC 3.5.1.10). Catalysed by formyltetrahydrofolate deformylase: AV940_01890, AV940_00545.

## Compounds on the reference map, across all species
Oxygen; CO2; Ammonia; Pyruvate; Acetyl-CoA; L-Glutamate; 2-Oxoglutarate; Hydrogen peroxide; Acetate; Oxaloacetate; Glycine; Succinate; Glyoxylate; Formate; L-Glutamine; L-Serine; Succinyl-CoA; Propanoyl-CoA; Glycerone phosphate; Butanoyl-CoA; (S)-Malate; Citrate; Glycolate; Hydroxypyruvate; 3-Phospho-D-glycerate; Oxalate; D-Glycerate; Glycolaldehyde; Isocitrate; Oxalyl-CoA; Acetoacetyl-CoA; cis-Aconitate; meso-Tartaric acid; 2-Phospho-D-glycerate; (S)-Methylmalonyl-CoA; Formyl-CoA; Crotonoyl-CoA; Pentanoyl-CoA; (R,R)-Tartaric acid; Dihydroxyfumarate; 2-Phosphoglycolate; 4-Hydroxy-2-oxoglutarate; 2-Hydroxy-3-oxopropanoate; D-Ribulose 1,5-bisphosphate; (R)-Methylmalonyl-CoA; Ethylene glycol; Mesaconate; 3-Ethylmalate; 3-Oxalomalate; 3-Propylmalate; Formyl phosphate; 2-Hydroxy-3-oxoadipate; 2-Hydroxy-3-oxosuccinate; trans-2,3-Epoxysuccinate; (R)-3-Hydroxybutanoyl-CoA; L-threo-3-Methylaspartate; L-Malyl-CoA; L-erythro-3-Methylmalyl-CoA; 2-Methylfumaryl-CoA; N-Formylderivatives; (2S)-Ethylmalonyl-CoA; (2S)-Methylsuccinyl-CoA; (2R)-Ethylmalonyl-CoA; D-Ribulose 1-phosphate

The pathway described above: Glyoxylate and dicarboxylate metabolism - Alteromonas sp. Mac2
KEGG pathway alz00630
Class: Metabolism > Carbohydrate metabolism

## Modules complete in this genome
Glyoxylate cycle (M00012)
Glycine cleavage system (M00621)

## Related pathways
Glycolysis / Gluconeogenesis; Citrate cycle (TCA cycle); Pentose phosphate pathway; Ascorbate and aldarate metabolism; Fatty acid degradation; Purine metabolism; Alanine, aspartate and glutamate metabolism; Glycine, serine and threonine metabolism; Pyruvate metabolism; Carbon fixation by Calvin cycle; Vitamin B6 metabolism; Nitrogen metabolism
